Pathway: Non-homologous end-joining - Lysinibacillus sp. B2A1
KEGG pathway lyb03450
Organism: Lysinibacillus sp. B2A1 (Prokaryotes > Bacteria > Bacilli > Lysinibacillus)
Projected from a reference pathway through KEGG orthologs, so not all of it need apply to this organism.
Class: Genetic Information Processing > Replication and repair

[Genes]
- C3943_15825: Ku protein [K10979]
- ligD (C3943_15830): DNA ligase D [K01971; EC 6.5.1.1]
- C3943_17795: DNA ligase [K01971; EC 6.5.1.1]
